A KEGG organism pathway
Organism: Gekko japonicus (Schlegel's Japanese gecko) (Eukaryotes > Animals > Reptiles > Squamata)
Derived from the reference map by orthology, which does not show that the pathway is active here.

## Interactions and regulation (reference wiring, genes placed by orthology)
  107119827 [TNF] activates 107121596 [TNFRSF1A] and 107124770 [TNFRSF1B].
  107121596 [TNFRSF1A] activates TRADD.
  TRADD activates TRAF2/107118266 [TRAF2].
  TRAF2/107118266 [TRAF2] indirectly activates MTOR, MAPK9/107114224 [JNK]/107119264 [JNK] and CHUK/IKBKB/107114301 [IKBKG].
  MTOR inhibits IRS1/IRS4/107120743 [IRS2].
  CHUK/IKBKB/107114301 [IKBKG] phosphorylates NFKBIB/NFKBIA/NFKBIE.
  CHUK/IKBKB/107114301 [IKBKG] inhibits IRS1/IRS4/107120743 [IRS2] by phosphorylation.
  MAPK9/107114224 [JNK]/107119264 [JNK] inhibits IRS1/IRS4/107120743 [IRS2] by phosphorylation.
  107124770 [TNFRSF1B] activates TRAF2/107118266 [TRAF2].
  NFKB1/RELA dissociates from NFKBIB/NFKBIA/NFKBIE.
  NFKB1/RELA induces expression of SOCS3/107113150 [SOCS3].
  SOCS3/107113150 [SOCS3] inhibits IRS1/IRS4/107120743 [IRS2], LEPR and JAK2.
  LEPR activates JAK2.
  LEPR indirectly activates PPARA and STK11.
  JAK2 activates STAT3 and PTPN11/107110836 [PTPN11] by phosphorylation.
  STAT3 induces expression of SOCS3/107113150 [SOCS3], POMC and CPT1A/CPT1C/CPT1B.
  STAT3 represses expression of PPARGC1A, AGRP and NPY.
  CPT1A/CPT1C/CPT1B is linked to ACSL4 group (ACSL4, ACSL3, ACSL1, ACSL5, ACSL6, ACSBG2, 107121781 [ACSBG]) via Acyl-CoA.
  ACSL4 group is linked to Fatty acid (relation type not given).
  PPARA induces expression of CPT1A/CPT1C/CPT1B.
  PPARA is linked to Long-chain fatty acid (relation type not given).
  STK11 activates PRKAA1 group (PRKAA1, PRKAA2, PRKAB2, PRKAB1, PRKAG1, PRKAG2, 107122113 [PRKAG]) by phosphorylation.
  PRKAA1 group indirectly activates SLC2A4/SLC2A1.
  PRKAA1 group indirectly inhibits PCK1/PCK2 and G6PC2 group (G6PC2, G6PC3, 107119344 [G6PC], 107119345 [G6PC]).
  PRKAA1 group inhibits ACACB by phosphorylation.
  ACACB is linked to CPT1A/CPT1C/CPT1B via Malonyl-CoA.
  AKT2/AKT1/107121519 [AKT] is linked to N-Acylsphingosine (relation type not given).
  CD36 is linked to Fatty acid (relation type not given).
  LEP activates LEPR.
  ADIPOQ activates ADIPOR1 group (ADIPOR1, ADIPOR2, 107106079 [ADIPOR], 107123867 [ADIPOR]).
  ADIPOR1 group indirectly activates PPARA.
  ADIPOR1 group binds APPL1.
  Calcium cation activates CAMKK2.
  CAMKK2 activates PRKAA1 group by phosphorylation.
  RXRA/RXRB/RXRG is linked to 9-cis-Retinoic acid (relation type not given).

## Genes
  107119344: glucose-6-phosphatase-like [K01084; EC 3.1.3.9]
  107119345: glucose-6-phosphatase-like [K01084; EC 3.1.3.9]
  G6PC2 (107119687): glucose-6-phosphatase catalytic subunit 2 [K01084; EC 3.1.3.9]
  G6PC3 (107120466): glucose-6-phosphatase catalytic subunit 3 [K01084; EC 3.1.3.9]
  PCK1 (107111301): phosphoenolpyruvate carboxykinase 1 [K01596; EC 4.1.1.32]
  PCK2 (107112379): phosphoenolpyruvate carboxykinase 2, mitochondrial [K01596; EC 4.1.1.32]
  ACSL4 (107114012): acyl-CoA synthetase long-chain family member 4 [K01897; EC 6.2.1.3]
  ACSL3 (107115868): acyl-CoA synthetase long-chain family member 3 [K01897; EC 6.2.1.3]
  ACSL1 (107116717): acyl-CoA synthetase long-chain family member 1 [K01897; EC 6.2.1.3]
  ACSL5 (107122704): acyl-CoA synthetase long-chain family member 5 [K01897; EC 6.2.1.3]
  ACSL6 (107126039): acyl-CoA synthetase long-chain family member 6 [K01897; EC 6.2.1.3]
  ACACB (107112178): acetyl-CoA carboxylase beta [K01946; EC 6.4.1.2, 6.3.4.14, 2.1.3.15]
  NFKB1 (107105754): nuclear factor kappa B subunit 1 [K02580]
  NFKBIB (107122000): NF-kappa-B inhibitor beta [K02581]
  107119827: tumor necrosis factor superfamily, member 2 [K03156]
  107121596: tumor necrosis factor receptor superfamily member 1A-like [K03158]
  TRADD (107106022): TNFRSF1A associated via death domain [K03171]
  TRAF2 (107115164): TNF receptor associated factor 2 [K03173; EC 2.3.2.27]
  107118266: TNF receptor-associated factor 2-like [K03173; EC 2.3.2.27]
  107114224: mitogen-activated protein kinase 10 [K04440; EC 2.7.11.24]
  107119264: mitogen-activated protein kinase 8 [K04440; EC 2.7.11.24]
  MAPK9 (107123710): mitogen-activated protein kinase 9 [K04440; EC 2.7.11.24]
  JAK2 (107107201): Janus kinase 2 [K04447; EC 2.7.10.2]
  AKT2 (107107366): AKT serine/threonine kinase 2 [K04456; EC 2.7.11.1]
  AKT1 (107108180): AKT serine/threonine kinase 1 [K04456; EC 2.7.11.1]
  107121519: RAC-gamma serine/threonine-protein kinase [K04456; EC 2.7.11.1]
  CHUK (107117758): conserved helix-loop-helix ubiquitous kinase [K04467; EC 2.7.11.10]
  STAT3 (107111493): signal transducer and activator of transcription 3 [K04692]
  107113150: suppressor of cytokine signaling 3 [K04696]
  SOCS3 (107115315): suppressor of cytokine signaling 3 [K04696]
  NFKBIA (107119990): NFKB inhibitor alpha [K04734]
  RELA (107115220): RELA proto-oncogene, NF-kB subunit [K04735]
  LEPR (107114343): leptin receptor [K05062]
  107124770: uncharacterized LOC107124770 [K05141]
  POMC (107110755): proopiomelanocortin [K05228]
  AGRP (107108012): agouti related protein [K05231]
  NPY (107126219): neuropeptide Y [K05232]
  LEP (107111979): leptin [K05424]
  NFKBIE (107115260): NF-kappa-B inhibitor epsilon [K05872]
  CD36 (107121250): CD36 molecule [K06259]
  IRS4 (107114014): insulin receptor substrate 4 [K07187]
  107120743: insulin receptor substrate 2-like [K07187]
  SLC2A4 (107118105): solute carrier family 2 member 4 [K07191]
  PRKAA1 (107108814): protein kinase AMP-activated catalytic subunit alpha 1 [K07198; EC 2.7.11.31]
  PRKAA2 (107118038): protein kinase AMP-activated catalytic subunit alpha 2 [K07198; EC 2.7.11.31]
  PRKAB2 (107119945): 5'-AMP-activated protein kinase, regulatory beta subunit [K07199]
  PRKAB1 (107122271): 5'-AMP-activated protein kinase, regulatory beta subunit [K07199]
  PRKAG1 (107120891): 5'-AMP-activated protein kinase, regulatory gamma subunit [K07200]
  107122113: 5'-AMP-activated protein kinase, regulatory gamma subunit [K07200]
  PRKAG2 (107123157): 5'-AMP-activated protein kinase, regulatory gamma subunit [K07200]
  PPARGC1A (107115133): alpha peroxisome proliferator-activated receptor gamma coactivator 1-alpha [K07202]
  MTOR (107108920): mechanistic target of rapamycin [K07203; EC 2.7.11.1]
  IKBKB (107107812): inhibitor of nuclear factor kappa B kinase subunit beta [K07209; EC 2.7.11.10]
  107114301: inhibitor of nuclear factor kappa-B kinase subunit gamma [K07210]
  107110836: tyrosine-protein phosphatase non-receptor type 11-like [K07293; EC 3.1.3.48]
  PTPN11 (107112180): protein tyrosine phosphatase, non-receptor type 11 [K07293; EC 3.1.3.48]
  PPARA (107123886): peroxisome proliferator-activated receptor alpha [K07294]
  ADIPOQ (107110535): adiponectin, C1Q and collagen domain containing [K07296]
  107106079: adiponectin receptor [K07297]
  ADIPOR1 (107107866): adiponectin receptor [K07297]
  ADIPOR2 (107120239): adiponectin receptor [K07297]
  107123867: adiponectin receptor [K07297]
  STK11 (107107346): serine/threonine kinase 11 [K07298; EC 2.7.11.1]
  SLC2A1 (107121334): solute carrier family 2 member 1 [K07299]
  CAMKK2 (107115910): calcium/calmodulin dependent protein kinase kinase 2 [K07359; EC 2.7.11.17]
  RXRA (107115577): retinoid X receptor alpha [K08524]
  RXRB (107109601): retinoid X receptor beta [K08525]
  RXRG (107106115): retinoid X receptor gamma [K08526]
  APPL1 (107107451): DCC-interacting protein 13 alpha [K08733]
  CPT1A (107111801): carnitine palmitoyltransferase 1A [K08765; EC 2.3.1.21]
  CPT1C (107120350): carnitine palmitoyltransferase 1C [K08765; EC 2.3.1.21]
  ACSBG2 (107118232): acyl-CoA synthetase bubblegum family member 2 [K15013; EC 6.2.1.3]
  107121781: long-chain-fatty-acid--CoA ligase ACSBG1-like [K15013; EC 6.2.1.3]
  IRS1 (107116003): insulin receptor substrate 1 [K16172]
  CPT1B (107119323): carnitine palmitoyltransferase 1B [K19523; EC 2.3.1.21]

Name of this pathway: Adipocytokine signaling pathway - Gekko japonicus (Schlegel's Japanese gecko)
KEGG pathway gja04920
Class: Organismal Systems > Endocrine system
